Fe-Mo cofactor biosynthesis in Haliangium ochraceum DSM 14365

Class: Cofactor biosynthesis. Proteins placed by automatic annotation (unreviewed entries).

Other members. Genes: Hoch_4275 (D0LM66), Hoch_1624 (D0LWS7)
